Organism: Trinickia terrae. Proteins placed by automatic annotation (unreviewed entries).

Sub-pathway: 2,5-dioxopentanoate from D-glucarate
Step 1 of 2: glucarate dehydratase (EC 4.2.1.40). Genes: gudD (FAZ69_32220, A0A4U1HBC2)
  D-glucarate = 5-dehydro-4-deoxy-D-glucarate + H2O [RHEA:14573]
Step 2 of 2: 5-dehydro-4-deoxyglucarate dehydratase (EC 4.2.1.41). Genes: kdgD (FAZ69_32225, A0A4V6WQ01)
  5-dehydro-4-deoxy-D-glucarate + H(+) = 2,5-dioxopentanoate + CO2 + H2O [RHEA:24608]

Pathway: D-glucarate degradation (carbohydrate acid metabolism) in Trinickia terrae.
